EMBL GEMs Staphylococcus auricularis DSM 20609: Valine, leucine and isoleucine degradation
Organism: Staphylococcus auricularis DSM 20609
3 reactions and 3 genes.
The model file names no subsystems; reactions are grouped by the subsystem or pathway that their identifiers have in BiGG, VMH, KEGG or MetaCyc, so a group may be only a fragment of its pathway.

1. 2-oxoisovalerate dehydrogenase (acylating; 4-methyl-2-oxopentaoate) (OIVD1r), EC 1.2.1.25
   4-Methyl-2-oxopentanoate + CoA + NAD+ -> CO2 + NADH + Isovaleryl-CoA  (cytosol)
   Genes: I6G39_RS05965 [WP_059107316_1] and I6G39_RS05970 [WP_059107317_1] and I6G39_RS05975 [WP_059107318_1]

2. 2-oxoisovalerate dehydrogenase (acylating; 3-methyl-2-oxobutanoate) (OIVD2), EC 1.2.1.25
   3-Methyl-2-oxobutanoate + CoA + NAD+ -> CO2 + NADH + Isobutyryl-CoA  (cytosol)
   Genes: I6G39_RS05965 [WP_059107316_1] and I6G39_RS05970 [WP_059107317_1] and I6G39_RS05975 [WP_059107318_1]

3. 2-oxoisovalerate dehydrogenase (acylating; 3-methyl-2-oxopentanoate) (OIVD3), EC 1.2.1.25
   (S)-3-Methyl-2-oxopentanoate + CoA + NAD+ -> CO2 + NADH + 2-Methylbutanoyl-CoA  (cytosol)
   Genes: I6G39_RS05965 [WP_059107316_1] and I6G39_RS05970 [WP_059107317_1] and I6G39_RS05975 [WP_059107318_1]

Genes: I6G39_RS05965, I6G39_RS05970, I6G39_RS05975